Phospholipid metabolism in Leptospira sarikeiensis

Class: Lipid metabolism. Proteins placed by automatic annotation (unreviewed entries).

Member: acyl phosphate:glycerol-3-phosphate acyltransferase (EC 2.3.1.275). Genes: plsY (EHQ64_10110, A0A4R9K8I7)
  an acyl phosphate + sn-glycerol 3-phosphate = a 1-acyl-sn-glycero-3-phosphate + phosphate [RHEA:34075]
Member: phosphate acyltransferase (EC 2.3.1.274). Genes: plsX (EHQ64_01505, A0A4R9KCB0)
  a fatty acyl-[ACP] + phosphate = an acyl phosphate + holo-[ACP] [RHEA:42292]
